Terpenoid backbone biosynthesis in Rickettsia honei RB
Subsystem of 1175313.3 (emmamglass/ProbioticsAndWomensHealth), a genome-scale metabolic model of Rickettsia honei RB. It holds 6 reactions and 6 genes.
The model file names no subsystems; reactions are grouped by the subsystem or pathway that their identifiers have in BiGG, VMH, KEGG or MetaCyc, so a group may be only a fragment of its pathway.
Identifiers like azz:DEW08_08080 are KEGG genes, often of other species, which seem to stand in for this genome's matching genes.

1. (E)-4-hydroxy-3-methylbut-2-en-1-yl-diphosphate:oxidized ferredoxin, EC 1.17.7.1
   2-C-methyl-D-erythritol2-4-cyclodiphosphate + 2 H+ + 2 Reducedferredoxin ⇌ H2O + 1-Hydroxy-2-methyl-2-butenyl 4-diphosphate + 2 Oxidizedferredoxin  (cytosol)
   Genes: azz:DEW08_08080

2. (E)-4-hydroxy-3-methylbut-2-en-1-yl diphosphate reductase, EC 1.17.1.2
   1-Hydroxy-2-methyl-2-butenyl 4-diphosphate + NADH + H+ → DMAPP + H2O + NAD  (cytosol)
   Genes: sth:STH1670

3. Isopentenylpyrophosphate Isomerase, EC 5.3.3.2
   Isopentenyldiphosphate ⇌ DMAPP  (cytosol)
   Genes: raf:RAF_ORF0665

4. (E)-4-hydroxy-3-methylbut-2-en-1-yl diphosphate reductase, EC 1.17.1.2
   NADPH + H+ + 1-Hydroxy-2-methyl-2-butenyl 4-diphosphate → H2O + NADP + Isopentenyldiphosphate  (cytosol)
   Genes: sth:STH1670

5. (2E,6E)-Farnesyl-Diphosphate:Isopentenyl-Diphosphate Farnesyltranstransferase (Adding 5 Isopentenyl Units), EC 2.5.1.90
   5 Isopentenyldiphosphate + Farnesyldiphosphate → 5 PPi + 5 H+ + Farnesylfarnesylgeraniol  (cytosol)
   Genes: rra:RPO_04075 or rpk:RPR_04650

6. Di-Trans,Poly-Cis-Decaprenyl-Diphosphate:Isopentenyl-Diphosphate, EC 2.5.1.31
   trans,trans,cis-Geranylgeranyl diphosphate + 7 Isopentenyldiphosphate → Bactoprenyl diphosphate + 7 PPi + 7 H+  (cytosol)
   Genes: rco:RC0590